# beta-Lactam resistance - Burkholderia orbicola
KEGG pathway bcm01501
Organism: Burkholderia orbicola (Prokaryotes > Bacteria > Betaproteobacteria > Burkholderia)
Projected from a reference pathway through KEGG orthologs, so not all of it need apply to this organism.
Class: Human Diseases > Drug resistance: antimicrobial

Interactions and regulation (reference wiring, genes placed by orthology)
  UDPMurNAc(oyl-L-Ala-D-gamma-Glu-L-Lys-D-Ala-D-Ala) inhibits Bcenmc03_5357 [ampR].
  Bcenmc03_5357 [ampR] represses expression of Bcenmc03_6561 [ampC].
  Bcenmc03_5215 [ompU] activates beta-Lactam antibiotics.
  beta-Lactam antibiotics indirectly activates Bcenmc03_3117 [ampG].
  Bcenmc03_3117 [ampG] indirectly activates Bcenmc03_1097 [nagZ]/Bcenmc03_6973 [nagZ]/Bcenmc03_6974 [nagZ].
  Bcenmc03_1097 [nagZ]/Bcenmc03_6973 [nagZ]/Bcenmc03_6974 [nagZ] indirectly inhibits Bcenmc03_5357 [ampR].
  Bcenmc03_6561 [ampC] inhibits beta-Lactam antibiotics.

Genes
  Bcenmc03_5215: porin Gram-negative type [K08720]
  Bcenmc03_3117: major facilitator superfamily MFS_1 [K08218]
  Bcenmc03_1097: Beta-N-acetylhexosaminidase [K01207; EC 3.2.1.52]
  Bcenmc03_6973: glycoside hydrolase family 3 domain protein [K01207; EC 3.2.1.52]
  Bcenmc03_6974: glycoside hydrolase family 3 domain protein [K01207; EC 3.2.1.52]
  Bcenmc03_5357: transcriptional regulator, LysR family [K17850]
  Bcenmc03_6561: beta-lactamase [K01467; EC 3.5.2.6]

Modules complete in this genome
  Multidrug resistance, efflux pump AdeABC (M00649)
